Organism: Bacillus subtilis 168
Source: BsubCyc 2.6
This pathway was predicted computationally in this organism.

Steps:
1. glycerol + ATP => H+ + sn-glycerol 3-phosphate + ADP (EC 2.7.1.30)
   enzyme: glycerol kinase, encoded by glpK (BSU09290)
2. an electron-transfer quinone + sn-glycerol 3-phosphate [in] => an electron-transfer quinol + dihydroxyacetone phosphate [in] (EC 1.1.5.3)
   no enzyme is linked to this step in the database

Genes (1): glpK

This is the pathway glycerol degradation I

Identifier: PWY-4261
Pathway class: Glycerol Degradation; Fatty Acid and Lipid Degradation
Part of: glycerol and glycerophosphodiester degradation
Linked pathways: dihydroxyacetone phosphate -> gluconeogenesis I -> Glycolysis
Evidence: computational
